Organism: Brevundimonas subvibrioides ATCC 15264, genome GCF_000144605.1 (Alphaproteobacteria); 1 of 17 orthologous groups of one pathway present.

- Ycf37, Photosystem I assembly protein Ycf37, contains TPR repeats (COG5714): BRESU_RS13845 (WP_156796169.1, 608 aa)
Not found in this genome: PsaA (COG5701), PsaB (COG5702), PsaC (COG5703), PsaD (COG5704), PsaE (COG5705), PsaF (COG5706), PsaI (COG5707), PsaJ (COG5708), PsaK (COG5709), PsaL (COG5710), PsaM (COG5711), Ycf4 (COG5712), Ycf3 (COG5713), Ycf33 (COG5715), LHCA5 (COG5743), PsaX (COG5745)

Pathway or system: Photosystem I.
